Organism: Bradyrhizobium oligotrophicum S58. Proteins placed by automatic annotation (unreviewed entries).

Other members. Genes: lspA (S58_62520, M4ZFE4)

Pathway: lipoprotein biosynthesis (signal peptide cleavage) (protein modification) in Bradyrhizobium oligotrophicum S58.
